Glyoxylate cycle in Domibacillus antri

Class: Carbohydrate metabolism. Proteins placed by automatic annotation (unreviewed entries).

Sub-pathway: (S)-malate from isocitrate
Step 2 of 2: malate synthase (EC 2.3.3.9). Genes: glcB (BTO30_12255, A0A1Q8Q3U6)
  glyoxylate + acetyl-CoA + H2O = (S)-malate + CoA + H(+) [RHEA:18181]
